Organism: Marinobacter fuscus. Proteins placed by automatic annotation (unreviewed entries).

Member: pyruvate, water dikinase (EC 2.7.9.2). Genes: C7H09_15490 (A0A2T1K5H8)
  pyruvate + ATP + H2O = phosphoenolpyruvate + AMP + phosphate + 2 H(+) [RHEA:11364]
Member: glucose-6-phosphate isomerase (EC 5.3.1.9). Genes: pgi (C7H09_03945, A0A2T1KQE3)
  alpha-D-glucose 6-phosphate = beta-D-fructose 6-phosphate [RHEA:11816]
Member: triose-phosphate isomerase (EC 5.3.1.1). Genes: tpiA (C7H09_08405, A0A2T1KEJ5)
  D-glyceraldehyde 3-phosphate = dihydroxyacetone phosphate [RHEA:18585]
Member: phosphoenolpyruvate carboxykinase (ATP) (EC 4.1.1.49). Genes: pckA (C7H09_15760, A0A2T1K4J4)
  oxaloacetate + ATP = phosphoenolpyruvate + ADP + CO2 [RHEA:18617]

Pathway: gluconeogenesis (carbohydrate biosynthesis) in Marinobacter fuscus.
